Protoheme biosynthesis in Gemmobacter caeni

Class: Porphyrin-containing compound metabolism. Proteins placed by automatic annotation (unreviewed entries).

Sub-pathway: protoheme from protoporphyrin-IX
Step 1 of 1: protoporphyrin ferrochelatase (EC 4.98.1.1); coproporphyrin ferrochelatase (EC 4.99.1.9). Genes: hemH (C8N34_11881, A0A2T6AQV2)
  heme b + 2 H(+) = protoporphyrin IX + Fe(2+) [RHEA:22584]
  Fe-coproporphyrin III + 2 H(+) = coproporphyrin III + Fe(2+) [RHEA:49572]
